Sphingolipid metabolism in Ophiocordyceps australis

Class: Lipid metabolism. Proteins placed by automatic annotation (unreviewed entries).

Member: sphingolipid 4-desaturase (EC 1.14.19.17). Genes: CDD82_5741 (A0A2C5XHU0), CDD81_4859 (A0A2C5Y426)
  an N-acylsphinganine + 2 Fe(II)-[cytochrome b5] + O2 + 2 H(+) = an N-acylsphing-4-enine + 2 Fe(III)-[cytochrome b5] + 2 H2O [RHEA:46544]
Other members. Genes: CDD81_5805 (A0A2C5XMQ6), CDD82_2590 (A0A2C5XTU2), CDD82_2485 (A0A2C5XXK8), CDD81_1723 (A0A2C5YAA2)
